One subsystem of AGORA2 Helicobacter rodentium ATCC 700285, a genome-scale metabolic model of Helicobacter rodentium ATCC 700285, version 2.01: 18 reactions and 4 genes.
Reactions are grouped by the subsystem they have in other AGORA2 strains.

1. Hydrolysis of L-alanyl-L-aspartate, EC 3.4.11.23
   L-alanyl-L-aspartate + Water ⇌ L-alanine + L-aspartate  (cytoplasm)
   Genes: map or BS85_RS0108135 or BS85_RS0108410 or BS85_RS0107180

2. Hydrolysis of L-alanyl-L-glutamine, EC 3.4.11.23
   L-alanyl-L-glutamine + Water ⇌ L-alanine + L-glutamine  (cytoplasm)
   Genes: map or BS85_RS0108135 or BS85_RS0108410 or BS85_RS0107180

3. Hydrolysis of L-alanyl-L-glutamate, EC 3.4.11.23
   L-alanyl-L-glutamate + Water ⇌ L-alanine + L-glutamate  (cytoplasm)
   Genes: map or BS85_RS0108135 or BS85_RS0108410 or BS85_RS0107180

4. Hydrolysis of L-alanylglycine, EC 3.4.11.23
   L-alanylglycine + Water ⇌ L-alanine + Glycine  (cytoplasm)
   Genes: map or BS85_RS0108135 or BS85_RS0108410 or BS85_RS0107180

5. Hydrolysis of L-alanyl-L-histidine, EC 3.4.11.23
   L-alanyl-L-histidine + Water ⇌ L-alanine + L-histidine  (cytoplasm)
   Genes: map or BS85_RS0108135 or BS85_RS0108410 or BS85_RS0107180

6. Hydrolysis of L-alanyl-L-leucine, EC 3.4.11.23
   L-alanyl-L-leucine + Water ⇌ L-alanine + L-leucine  (cytoplasm)
   Genes: map or BS85_RS0108135 or BS85_RS0108410 or BS85_RS0107180

7. Hydrolysis of L-alanyl-L-threonine, EC 3.4.11.23
   L-alanyl-L-threonine + Water ⇌ L-alanine + L-threonine  (cytoplasm)
   Genes: map or BS85_RS0108135 or BS85_RS0108410 or BS85_RS0107180

8. Hydrolysis of L-methionyl-L-alanine, EC 3.4.11.23
   Water + L-methionyl-L-alanine ⇌ L-alanine + L-methionine  (cytoplasm)
   Genes: map or BS85_RS0108135 or BS85_RS0108410 or BS85_RS0107180

9. Hydrolysis of Glycyl-L-methionine, EC 3.4.11.23
   Glycyl-L-methionine + Water ⇌ Glycine + L-methionine  (cytoplasm)
   Genes: map or BS85_RS0108135 or BS85_RS0108410 or BS85_RS0107180

10. Hydrolysis of Glycyl-L-asparagine, EC 3.4.11.23
   Glycyl-L-asparagine + Water ⇌ L-asparagine + Glycine  (cytoplasm)
   Genes: map or BS85_RS0108135 or BS85_RS0108410 or BS85_RS0107180

11. Hydrolysis of Glycyl-L-aspartate, EC 3.4.11.23
   Glycyl-L-aspartate + Water ⇌ L-aspartate + Glycine  (cytoplasm)
   Genes: map or BS85_RS0108135 or BS85_RS0108410 or BS85_RS0107180

12. Hydrolysis of Glycyl-L-glutamine, EC 3.4.11.23
   Glycyl-L-glutamine + Water ⇌ L-glutamine + Glycine  (cytoplasm)
   Genes: map or BS85_RS0108135 or BS85_RS0108410 or BS85_RS0107180

13. Hydrolysis of Glycyl-L-glutamate, EC 3.4.11.23
   Glycyl-L-glutamate + Water ⇌ L-glutamate + Glycine  (cytoplasm)
   Genes: map or BS85_RS0108135 or BS85_RS0108410 or BS85_RS0107180

14. Hydrolysis of Glycylleucine, EC 3.4.11.2
   Glycylleucine + Water ⇌ Glycine + L-leucine  (cytoplasm)
   Genes: map or BS85_RS0108135 or BS85_RS0108410 or BS85_RS0107180

15. Hydrolysis of Glycylphenylalanine, EC 3.4.11.2
   Glycylphenylalanine + Water ⇌ Glycine + L-phenylalanine  (cytoplasm)
   Genes: map or BS85_RS0108135 or BS85_RS0108410 or BS85_RS0107180

16. Hydrolysis of Prolylglycine, EC 3.4.13.18
   Glycylproline + Water ⇌ Glycine + L-proline  (cytoplasm)
   Genes: map or BS85_RS0108135 or BS85_RS0108410 or BS85_RS0107180

17. Hydrolysis of Glycyl-L-tyrosine, EC 3.4.11.23
   Glycyl-L-tyrosine + Water ⇌ Glycine + L-tyrosine  (cytoplasm)
   Genes: map or BS85_RS0108135 or BS85_RS0108410 or BS85_RS0107180

18. Gly-Cys aminopeptidase
   Gly-Cys + Water → L-cysteine + Glycine  (cytoplasm)
   Genes: map or BS85_RS0108135 or BS85_RS0108410 or BS85_RS0107180

Genes: map, BS85_RS0108135, BS85_RS0108410, BS85_RS0107180

Subsystem: Peptide metabolism